# Methane metabolism - Alloalcanivorax dieselolei
KEGG pathway adi00680
Organism: Alloalcanivorax dieselolei (Prokaryotes > Bacteria > other Gammaproteobacteria > Alloalcanivorax)
Genes are placed on KEGG's reference pathway by orthology. The organism may not use every step.
Class: Metabolism > Energy metabolism

[Serine biosynthesis, glycerate-3P => serine (module M00020, complete in this genome)]
1) 3-Phospho-D-glycerate => 3-Phosphonooxypyruvate. 3-Phospho-D-glycerate + NAD+ <=> 3-Phosphonooxypyruvate + NADH + H+ (R01513, EC 1.1.1.95). Catalysed by D-3-phosphoglycerate dehydrogenase / 2-oxoglutarate reductase: serA (B5T_00024), B5T_03087.
2) 3-Phosphonooxypyruvate => O-Phospho-L-serine. O-Phospho-L-serine + 2-Oxoglutarate <=> 3-Phosphonooxypyruvate + L-Glutamate (R04173, EC 2.6.1.52). Catalysed by phosphoserine aminotransferase: serC (B5T_02979).
3) O-Phospho-L-serine => L-Serine. O-Phospho-L-serine + H2O <=> L-Serine + Orthophosphate (R00582, EC 3.1.3.3). Catalysed by phosphoserine phosphatase: serB (B5T_00586); phosphoserine / homoserine phosphotransferase: thrH (B5T_02235).

[Formaldehyde assimilation, serine pathway (module M00346, partly present)]
1) Glycine => L-Serine. 5,10-Methylenetetrahydrofolate + Glycine + H2O <=> Tetrahydrofolate + L-Serine (R00945, EC 2.1.2.1). Catalysed by glycine hydroxymethyltransferase: glyA (B5T_00815).
2) L-Serine => Hydroxypyruvate. Reaction R00588. No gene is listed for this step.
3) Hydroxypyruvate => D-Glycerate. D-Glycerate + NAD+ <=> Hydroxypyruvate + NADH + H+ (R01388, EC 1.1.1.29). Catalysed by glycerate dehydrogenase: hprA (B5T_04165).
4) D-Glycerate => 2-Phospho-D-glycerate. D-Glycerate + ATP <=> 2-Phospho-D-glycerate + ADP (R08572, EC 2.7.1.165). Catalysed by glycerate 2-kinase: B5T_04213.
5) 2-Phospho-D-glycerate <=> Phosphoenolpyruvate. 2-Phospho-D-glycerate <=> Phosphoenolpyruvate + H2O (R00658, EC 4.2.1.11). Catalysed by enolase 1/2/3: eno (B5T_01943).
6) Phosphoenolpyruvate => Oxaloacetate. Orthophosphate + Oxaloacetate <=> H2O + Phosphoenolpyruvate + CO2 (R00345, EC 4.1.1.31). Catalysed by phosphoenolpyruvate carboxylase: ppc (B5T_03337).
7) Oxaloacetate => (S)-Malate. (S)-Malate + NAD+ <=> Oxaloacetate + NADH + H+ (R00342, EC 1.1.1.37). Catalysed by malate dehydrogenase: mdh (B5T_02434).
8) (S)-Malate => L-Malyl-CoA. Reaction R01256. No gene is listed for this step.
9) L-Malyl-CoA => Glyoxylate. Reaction R00473. No gene is listed for this step.
10) Glyoxylate => Glycine. Reaction R00588. No gene is listed for this step.

[Formaldehyde assimilation, ribulose monophosphate pathway (module M00345, partly present)]
1) D-Ribulose 5-phosphate + Formaldehyde => D-arabino-Hex-3-ulose 6-phosphate. Reaction R05338. No gene is listed for this step.
2) D-arabino-Hex-3-ulose 6-phosphate => D-Fructose 6-phosphate. Reaction R05339. No gene is listed for this step.
3) D-Fructose 6-phosphate => D-Fructose 1,6-bisphosphate. ATP + D-Fructose 6-phosphate <=> ADP + D-Fructose 1,6-bisphosphate (R00756, EC 2.7.1.11). Catalysed by ATP-dependent phosphofructokinase / diphosphate-dependent phosphofructokinase: pfkA (B5T_01043).
4) D-Fructose 1,6-bisphosphate <=> D-Glyceraldehyde 3-phosphate. D-Fructose 1,6-bisphosphate <=> Glycerone phosphate + D-Glyceraldehyde 3-phosphate (R01068, EC 4.1.2.13). Catalysed by fructose-bisphosphate aldolase, class II: fda (B5T_00266).

[Further reactions]
Acetate <=> Acetyl-CoA. ATP + Acetate + CoA <=> AMP + Diphosphate + Acetyl-CoA (R00235, EC 6.2.1.1). Catalysed by acetyl-CoA synthetase: B5T_00529, acsA (B5T_03848).
(2R)-O-Phospho-3-sulfolactate => (2R)-3-Sulfolactate. (2R)-O-Phospho-3-sulfolactate + H2O <=> (2R)-3-Sulfolactate + Orthophosphate (R05789, EC 3.1.3.71). Catalysed by 2-phosphosulfolactate phosphatase: B5T_03960.
(2R)-3-Sulfolactate => 3-Sulfopyruvate. (2R)-3-Sulfolactate + NAD+ <=> 3-Sulfopyruvate + NADH + H+ (R07136, EC 1.1.1.37). Catalysed by malate dehydrogenase: mdh.
L-Serine => 5,10-Methylenetetrahydromethanopterin. L-Serine + 5,6,7,8-Tetrahydromethanopterin <=> 5,10-Methylenetetrahydromethanopterin + Glycine + H2O (R09099, EC 2.1.2.1). Catalysed by glycine hydroxymethyltransferase: glyA.
2-Phospho-D-glycerate <=> 3-Phospho-D-glycerate (R01518, EC 5.4.2.11). Catalysed by 2,3-bisphosphoglycerate-dependent phosphoglycerate mutase: gpm (B5T_03000).
Formate => CO2. Formate + NAD+ <=> H+ + CO2 + NADH (R00519, EC 1.17.1.9). Catalysed by formate dehydrogenase major subunit: fdsA (B5T_02940); formate dehydrogenase iron-sulfur subunit: fdsB (B5T_02941); formate dehydrogenase subunit delta: B5T_02939; formate dehydrogenase subunit gamma: fdsG (B5T_02942).
Pyruvate => Phosphoenolpyruvate. ATP + Pyruvate + H2O <=> AMP + Phosphoenolpyruvate + Orthophosphate (R00199, EC 2.7.9.2). Catalysed by pyruvate, water dikinase: ppsA (B5T_02354).
Methylamine => Formaldehyde. Methylamine + H2O + 2 Amicyanin <=> Formaldehyde + Ammonia + 2 Reduced amicyanin + 2 H+ (R00606, EC 1.4.9.1). Catalysed by methylamine dehydrogenase light chain: B5T_00161, B5T_00533; methylamine dehydrogenase heavy chain: B5T_00164, B5T_00536.
Formaldehyde => Formate. Formaldehyde + NAD+ + H2O <=> Formate + NADH + H+ (R00604, EC 1.2.1.46). Catalysed by glutathione-independent formaldehyde dehydrogenase: B5T_01495.
S-(Hydroxymethyl)glutathione => S-Formylglutathione. S-(Hydroxymethyl)glutathione + NAD+ <=> S-Formylglutathione + NADH + H+ (R06983, EC 1.1.1.284). Catalysed by S-(hydroxymethyl)glutathione dehydrogenase / alcohol dehydrogenase: adhC (B5T_00248).
S-Formylglutathione => Formate. S-Formylglutathione + H2O <=> Formate + Glutathione (R00527, EC 3.1.2.12). Catalysed by S-formylglutathione hydrolase: B5T_00247.

[Modules complete in this genome]
Serine biosynthesis, glycerate-3P => serine (M00020)
